# Chromatin organisation > DNA methylation > RNA-directed DNA methylation (RdDM) pathway > non-canonical RdDM pathway

Organism: Anthoceros agrestis
Source: MapMan bin assignment (PLAZA 5.0)

Chromatin organisation > DNA methylation > RNA-directed DNA methylation (RdDM) pathway > non-canonical RdDM pathway > protein factor (NERD) (1):
AagrBONN_evm.TU.Sc2ySwM_228.3144

Identifier: 12.5.1.15
Parent bin: Chromatin organisation > DNA methylation > RNA-directed DNA methylation (RdDM) pathway
Child terms with annotated genes: Chromatin organisation > DNA methylation > RNA-directed DNA methylation (RdDM) pathway > non-canonical RdDM pathway > protein factor (NERD) (1)
